Pertussis - Chromobacterium sp. ATCC 53434
KEGG pathway chro05133
Organism: Chromobacterium sp. ATCC 53434 (Prokaryotes > Bacteria > Betaproteobacteria > Chromobacterium)
Projected from a reference pathway through KEGG orthologs, so not all of it need apply to this organism.
Class: Human Diseases > Infectious disease: bacterial

[Interactions and regulation (reference wiring, genes placed by orthology)]
Key: -> activation, -| inhibition, => induced expression, =| repressed expression, --- binding, -+- dissociation, ..> indirect effect, -/- lost interaction, ... state change.
CXB49_15855 [fimA] is linked to Heparin (relation type not given)
CXB49_07175 [fhaB]/CXB49_07335 [fhaB] is linked to Glycolipid (relation type not given)

[Genes]
CXB49_15855: fimbrial protein [K07345]
CXB49_15845: fimbrial biogenesis outer membrane usher protein [K07347]
CXB49_07945: HlyD family type I secretion periplasmic adaptor subunit [K11003]
CXB49_07940: type I secretion system permease/ATPase [K11004]
CXB49_12715: type I secretion system permease/ATPase [K11004]
CXB49_10955: hypothetical protein [K11023; EC 2.4.2.-]
CXB49_01720: type I secretion system [K12340]
CXB49_07950: TolC family protein [K12340]
CXB49_12720: TolC family protein [K12340]
CXB49_07175: hypothetical protein [K15125]
CXB49_07335: filamentous hemagglutinin [K15125]
